Pathway: Thiamine metabolism - Ehrlichia chaffeensis Liberty
KEGG pathway echl00730
Organism: Ehrlichia chaffeensis Liberty (Prokaryotes > Bacteria > Alphaproteobacteria > Ehrlichia)
Projected from a reference pathway through KEGG orthologs, so not all of it need apply to this organism.
Class: Metabolism > Metabolism of cofactors and vitamins

Thiamine biosynthesis, prokaryotes, AIR (+ DXP/glycine) => TMP/TPP (module M00895, partly present):
(1) Sulfur-carrier protein => Adenylyl-[sulfur-carrier protein]. Reaction R07459. No gene is listed for this step.
(2) Adenylyl-[sulfur-carrier protein] => Thiocarboxy-[sulfur-carrier protein]. Reaction R07461. No gene is listed for this step.
(3) New starting compound: Glycine => Iminoglycine. Glycine + Oxygen <=> Iminoglycine + Hydrogen peroxide (R07463, EC 1.4.3.19). Catalysed by glycine oxidase: ECHLIB_0673.
(4) 1-Deoxy-D-xylulose 5-phosphate + Iminoglycine + Thiocarboxy-[sulfur-carrier protein] => 2-[(2R,5Z)-2-Carboxy-4-methylthiazol-5(2H)-ylidene]ethyl phosphate. 1-Deoxy-D-xylulose 5-phosphate + Iminoglycine + Thiocarboxy-[sulfur-carrier protein] <=> 2-[(2R,5Z)-2-Carboxy-4-methylthiazol-5(2H)-ylidene]ethyl phosphate + Sulfur-carrier protein + 2 H2O (R10247, EC 2.8.1.10). Catalysed by thiazole synthase: ECHLIB_0891.
(5) 2-[(2R,5Z)-2-Carboxy-4-methylthiazol-5(2H)-ylidene]ethyl phosphate => 2-(2-Carboxy-4-methylthiazol-5-yl)ethyl phosphate. Reaction R09977. No gene is listed for this step.
(6) New starting compound: Aminoimidazole ribotide => 4-Amino-2-methyl-5-(phosphooxymethyl)pyrimidine. Aminoimidazole ribotide + S-Adenosyl-L-methionine <=> 4-Amino-2-methyl-5-(phosphooxymethyl)pyrimidine + 5'-Deoxyadenosine + L-Methionine + Formate + CO (R03472, EC 4.1.99.17). Catalysed by phosphomethylpyrimidine synthase: thiC (ECHLIB_0340).
(7) 4-Amino-2-methyl-5-(phosphooxymethyl)pyrimidine => 4-Amino-5-hydroxymethyl-2-methylpyrimidine diphosphate. ATP + 4-Amino-2-methyl-5-(phosphooxymethyl)pyrimidine <=> ADP + 4-Amino-5-hydroxymethyl-2-methylpyrimidine diphosphate (R04509, EC 2.7.4.7). Catalysed by hydroxymethylpyrimidine/phosphomethylpyrimidine kinase: thiD (ECHLIB_0232).
(8) 4-Amino-5-hydroxymethyl-2-methylpyrimidine diphosphate + 2-(2-Carboxy-4-methylthiazol-5-yl)ethyl phosphate => Thiamin monophosphate. 4-Amino-5-hydroxymethyl-2-methylpyrimidine diphosphate + 2-(2-Carboxy-4-methylthiazol-5-yl)ethyl phosphate <=> Thiamin monophosphate + Diphosphate + CO2 (R10712, EC 2.5.1.3). Catalysed by thiamine-phosphate pyrophosphorylase: thiE (ECHLIB_0254).
(9) Thiamin monophosphate => Thiamin diphosphate. ATP + Thiamin monophosphate <=> ADP + Thiamin diphosphate (R00617, EC 2.7.4.16). Catalysed by thiamine-monophosphate kinase: thiL (ECHLIB_0597).

Thiamine salvage pathway, HMP/HET => TMP (module M00899, partly present):
(1) 5-(2-Hydroxyethyl)-4-methylthiazole => 4-Methyl-5-(2-phosphooxyethyl)thiazole. Reaction R04448. No gene is listed for this step.
(2) New starting compound: 4-Amino-5-hydroxymethyl-2-methylpyrimidine => 4-Amino-2-methyl-5-(phosphooxymethyl)pyrimidine. ATP + 4-Amino-5-hydroxymethyl-2-methylpyrimidine <=> ADP + 4-Amino-2-methyl-5-(phosphooxymethyl)pyrimidine (R03471, EC 2.7.1.49). Catalysed by hydroxymethylpyrimidine/phosphomethylpyrimidine kinase: thiD.
(3) 4-Amino-2-methyl-5-(phosphooxymethyl)pyrimidine => 4-Amino-5-hydroxymethyl-2-methylpyrimidine diphosphate. Reaction R04509 (thiD), as in step 7 of module M00895.
(4) 4-Amino-5-hydroxymethyl-2-methylpyrimidine diphosphate + 4-Methyl-5-(2-phosphooxyethyl)thiazole => Thiamin monophosphate. 4-Amino-5-hydroxymethyl-2-methylpyrimidine diphosphate + 4-Methyl-5-(2-phosphooxyethyl)thiazole <=> Diphosphate + Thiamin monophosphate (R03223, EC 2.5.1.3). Catalysed by thiamine-phosphate pyrophosphorylase: thiE.

Further reactions:
* Thiamin diphosphate => Thiamin triphosphate. Thiamin diphosphate + ADP <=> Thiamin triphosphate + AMP (R11319, EC 2.7.4.3). Catalysed by adenylate kinase: ECHLIB_0693.
* [Enzyme]-cysteine + L-Cysteine => [Enzyme]-S-sulfanylcysteine. [Enzyme]-cysteine + L-Cysteine <=> [Enzyme]-S-sulfanylcysteine + L-Alanine (R07460, EC 2.8.1.7). Catalysed by cysteine desulfurase: iscS (ECHLIB_0505), ECHLIB_0506.

Compounds on the reference map, across all species:
NAD+; Pyridoxal phosphate; Pyruvate; Glycine; Thiamin diphosphate; L-Tyrosine; L-Cysteine; D-Glyceraldehyde 3-phosphate; Thiamine; Thiamin monophosphate; 4-Amino-5-hydroxymethyl-2-methylpyrimidine; Thiamine acetic acid; Thiamin triphosphate; Aminoimidazole ribotide; 5-(2-Hydroxyethyl)-4-methylthiazole; 4-Methyl-5-(2-phosphooxyethyl)thiazole; 4-Amino-2-methyl-5-(phosphooxymethyl)pyrimidine; 4-Amino-5-hydroxymethyl-2-methylpyrimidine diphosphate; Thiamine aldehyde; 1-Deoxy-D-xylulose 5-phosphate; Iminoglycine; Sulfur-carrier protein; [Enzyme]-cysteine; [Enzyme]-S-sulfanylcysteine; Adenylyl-[sulfur-carrier protein]; Thiocarboxy-[sulfur-carrier protein]; N-Formyl-4-amino-5-aminomethyl-2-methylpyrimidine; 2-[(2R,5Z)-2-Carboxy-4-methylthiazol-5(2H)-ylidene]ethyl phosphate; 2-(2-Carboxy-4-methylthiazol-5-yl)ethyl phosphate; 4-Amino-5-aminomethyl-2-methylpyrimidine; ADP-5-ethyl-4-methylthiazole-2-carboxylate

Related pathways:
* Glycolysis / Gluconeogenesis; Purine metabolism; Glycine, serine and threonine metabolism; Cysteine and methionine metabolism; Phenylalanine, tyrosine and tryptophan biosynthesis; Vitamin B6 metabolism
